Pathway: Mismatch repair - Streptacidiphilus sp. P02-A3a
KEGG pathway strh03430
Organism: Streptacidiphilus sp. P02-A3a (Prokaryotes > Bacteria > Actinomycetota > Streptacidiphilus)
Projected from a reference pathway through KEGG orthologs, so not all of it need apply to this organism.
Class: Genetic Information Processing > Replication and repair

DNA mismatch repair (MMR) is a highly conserved biological pathway that plays a key role in maintaining genomic stability. MMR corrects DNA mismatches generated during DNA replication, thereby preventing mutations from becoming permanent in dividing cells. MMR also suppresses homologous recombination and was recently shown to play a role in DNA damage signaling. Defects in MMR are associated with genome-wide instability, predisposition to certain types of cancer including HNPCC, resistance to certain chemotherapeutic agents, and abnormalities in meiosis and sterility in mammalian systems. The Escherichia coli MMR pathway has been extensively studied and is well characterized. In E. coli, the mismatch-activated MutS-MutL-ATP complex licenses MutH to incise the nearest unmethylated GATC sequence. UvrD and an exonuclease generate a gap. This gap is filled by pol III and DNA ligase. The GATC sites are then methylated by Dam. Several human MMR proteins have been identified based on their homology to E. coli MMR proteins. These include human homologs of MutS and MutL. Although E. coli MutS and MutL proteins are homodimers, human MutS and MutL homologs are heterodimers. The role of hemimethylated dGATC sites as a signal for strand discrimination is not conserved from E. coli to human. Human MMR is presumed to be nick-directed in vivo, and is thought to discriminate daughter and template strands using a strand-specific nick.

Genes:
- GXP74_05455: ATP-dependent helicase [K03657; EC 5.6.2.4]
- GXP74_05505: ATP-dependent DNA helicase UvrD2 [K03657; EC 5.6.2.4]
- pcrA (GXP74_34905): DNA helicase PcrA [K03657; EC 5.6.2.4]
- GXP74_05040: exodeoxyribonuclease VII large subunit [K03601; EC 3.1.11.6]
- GXP74_05035: exodeoxyribonuclease VII small subunit [K03602; EC 3.1.11.6]
- GXP74_07165: single-stranded DNA-binding protein [K03111]
- GXP74_39885: single-stranded DNA-binding protein [K03111]
- dnaE (GXP74_10395): DNA polymerase III subunit alpha [K02337; EC 2.7.7.7]
- GXP74_00010: DNA polymerase III subunit beta [K02338; EC 2.7.7.7]
- GXP74_01800: DNA polymerase III subunit gamma and tau [K02343; EC 2.7.7.7]
- holA (GXP74_08030): DNA polymerase III subunit delta [K02340; EC 2.7.7.7]
- GXP74_02435: DNA polymerase III subunit delta' [K02341; EC 2.7.7.7]
- GXP74_10670: 3'-5' exonuclease [K02342; EC 2.7.7.7]
- GXP74_30500: DEDDh family exonuclease [K02342; EC 2.7.7.7]
- ligA (GXP74_33370): NAD-dependent DNA ligase LigA [K01972; EC 6.5.1.2]
